Purine metabolism - Alicyclobacillus cycloheptanicus
KEGG pathway acyc00230
Organism: Alicyclobacillus cycloheptanicus (Prokaryotes > Bacteria > Bacilli > Alicyclobacillus)
Projected from a reference pathway through KEGG orthologs, so not all of it need apply to this organism.
Class: Metabolism > Nucleotide metabolism

De novo purine biosynthesis, PRPP + glutamine => IMP (module M00048, complete in this genome)
Step 1: 5-Phospho-alpha-D-ribose 1-diphosphate + L-Glutamine => 5-Phosphoribosylamine. 5-Phosphoribosylamine + Diphosphate + L-Glutamate <=> L-Glutamine + 5-Phospho-alpha-D-ribose 1-diphosphate + H2O (R01072, EC 2.4.2.14). Catalysed by amidophosphoribosyltransferase: JI721_04030.
Step 2: 5-Phosphoribosylamine => 5'-Phosphoribosylglycinamide. ATP + 5-Phosphoribosylamine + Glycine <=> ADP + Orthophosphate + 5'-Phosphoribosylglycinamide (R04144, EC 6.3.4.13). Catalysed by phosphoribosylamine---glycine ligase: purD (JI721_04010).
Step 3: 5'-Phosphoribosylglycinamide => 5'-Phosphoribosyl-N-formylglycinamide. 10-Formyltetrahydrofolate + 5'-Phosphoribosylglycinamide <=> Tetrahydrofolate + 5'-Phosphoribosyl-N-formylglycinamide (R04325, EC 2.1.2.2). Catalysed by phosphoribosylglycinamide formyltransferase 1: purN (JI721_04020).
Step 4: 5'-Phosphoribosyl-N-formylglycinamide => 2-(Formamido)-N1-(5'-phosphoribosyl)acetamidine. ATP + 5'-Phosphoribosyl-N-formylglycinamide + L-Glutamine + H2O <=> ADP + Orthophosphate + 2-(Formamido)-N1-(5'-phosphoribosyl)acetamidine + L-Glutamate (R04463, EC 6.3.5.3). Catalysed by phosphoribosylformylglycinamidine synthase subunit PurS: purS (JI721_04045); phosphoribosylformylglycinamidine synthase subunit PurQ / glutaminase: purQ (JI721_04040); phosphoribosylformylglycinamidine synthase subunit PurL: purL (JI721_04035).
Step 5: 2-(Formamido)-N1-(5'-phosphoribosyl)acetamidine => Aminoimidazole ribotide. ATP + 2-(Formamido)-N1-(5'-phosphoribosyl)acetamidine <=> ADP + Orthophosphate + Aminoimidazole ribotide (R04208, EC 6.3.3.1). Catalysed by phosphoribosylformylglycinamidine cyclo-ligase: JI721_04025.
Step 6: Aminoimidazole ribotide => 5-Carboxyamino-1-(5-phospho-D-ribosyl)imidazole. ATP + Aminoimidazole ribotide + HCO3- <=> ADP + Orthophosphate + 5-Carboxyamino-1-(5-phospho-D-ribosyl)imidazole (R07404, EC 6.3.4.18). Catalysed by 5-(carboxyamino)imidazole ribonucleotide synthase: purK (JI721_04060).
Step 7: 5-Carboxyamino-1-(5-phospho-D-ribosyl)imidazole <=> 1-(5-Phospho-D-ribosyl)-5-amino-4-imidazolecarboxylate (R07405, EC 5.4.99.18). Catalysed by 5-(carboxyamino)imidazole ribonucleotide mutase: purE (JI721_04065).
Step 8: 1-(5-Phospho-D-ribosyl)-5-amino-4-imidazolecarboxylate <=> 1-(5'-Phosphoribosyl)-5-amino-4-(N-succinocarboxamide)-imidazole. ATP + 1-(5-Phospho-D-ribosyl)-5-amino-4-imidazolecarboxylate + L-Aspartate <=> ADP + Orthophosphate + 1-(5'-Phosphoribosyl)-5-amino-4-(N-succinocarboxamide)-imidazole (R04591, EC 6.3.2.6). Catalysed by phosphoribosylaminoimidazole-succinocarboxamide synthase: JI721_04050.
Step 9: 1-(5'-Phosphoribosyl)-5-amino-4-(N-succinocarboxamide)-imidazole <=> 1-(5'-Phosphoribosyl)-5-amino-4-imidazolecarboxamide. 1-(5'-Phosphoribosyl)-5-amino-4-(N-succinocarboxamide)-imidazole <=> Fumarate + 1-(5'-Phosphoribosyl)-5-amino-4-imidazolecarboxamide (R04559, EC 4.3.2.2). Catalysed by adenylosuccinate lyase: purB (JI721_04055).
Step 10: 1-(5'-Phosphoribosyl)-5-amino-4-imidazolecarboxamide => 1-(5'-Phosphoribosyl)-5-formamido-4-imidazolecarboxamide. 10-Formyltetrahydrofolate + 1-(5'-Phosphoribosyl)-5-amino-4-imidazolecarboxamide <=> Tetrahydrofolate + 1-(5'-Phosphoribosyl)-5-formamido-4-imidazolecarboxamide (R04560, EC 2.1.2.3). Catalysed by phosphoribosylaminoimidazolecarboxamide formyltransferase / IMP cyclohydrolase: purH (JI721_04015).
Step 11: 1-(5'-Phosphoribosyl)-5-formamido-4-imidazolecarboxamide <=> IMP. IMP + H2O <=> 1-(5'-Phosphoribosyl)-5-formamido-4-imidazolecarboxamide (R01127, EC 3.5.4.10). Catalysed by phosphoribosylaminoimidazolecarboxamide formyltransferase / IMP cyclohydrolase: purH.

Guanine ribonucleotide biosynthesis, IMP => GDP,GTP (module M00050, complete in this genome)
Step 1: IMP => Xanthosine 5'-phosphate. IMP + NAD+ + H2O <=> Xanthosine 5'-phosphate + NADH + H+ (R01130, EC 1.1.1.205). Catalysed by IMP dehydrogenase: guaB (JI721_06325).
Step 2: Xanthosine 5'-phosphate => GMP. ATP + Xanthosine 5'-phosphate + Ammonia <=> AMP + Diphosphate + GMP (R01230, EC 6.3.5.2). Catalysed by GMP synthase (glutamine-hydrolysing): guaA (JI721_04080). Alternatively: ATP + Xanthosine 5'-phosphate + L-Glutamine + H2O <=> AMP + Diphosphate + GMP + L-Glutamate (R01231, EC 6.3.5.2). Catalysed by GMP synthase (glutamine-hydrolysing): guaA.
Step 3: GMP <=> GDP. ATP + GMP <=> ADP + GDP (R00332, EC 2.7.4.8). Catalysed by guanylate kinase: gmk (JI721_13535).
Step 4: GDP <=> GTP. ATP + GDP <=> ADP + GTP (R00330, EC 2.7.4.6). Catalysed by nucleoside-diphosphate kinase: ndk (JI721_16265).

Adenine ribonucleotide biosynthesis, IMP => ADP,ATP (module M00049, complete in this genome)
Step 1: IMP => N6-(1,2-Dicarboxyethyl)-AMP. GTP + IMP + L-Aspartate <=> GDP + Orthophosphate + N6-(1,2-Dicarboxyethyl)-AMP (R01135, EC 6.3.4.4). Catalysed by adenylosuccinate synthase: JI721_11440.
Step 2: N6-(1,2-Dicarboxyethyl)-AMP => AMP. N6-(1,2-Dicarboxyethyl)-AMP <=> Fumarate + AMP (R01083, EC 4.3.2.2). Catalysed by adenylosuccinate lyase: purB.
Step 3: AMP <=> ADP. ATP + AMP <=> 2 ADP (R00127, EC 2.7.4.3). Catalysed by adenylate kinase: JI721_07855.
Step 4: ADP <=> ATP. ATP + NDP <=> ADP + Nucleoside triphosphate (R00331, EC 2.7.4.6). Catalysed by nucleoside-diphosphate kinase: ndk.

Deoxyribonucleotide biosynthesis, ADP/GDP/CDP/UDP => dATP/dGTP/dCTP/dUTP (module M00053, complete in this genome)
Step 1: ADP => dADP. dADP + Thioredoxin disulfide + H2O <=> Thioredoxin + ADP (R02017, EC 1.17.4.1). Catalysed by ribonucleoside-diphosphate reductase alpha chain: JI721_08100, JI721_14815; ribonucleoside-diphosphate reductase beta chain: JI721_08105, JI721_11125.
Step 2: dADP <=> dATP. ATP + dADP <=> ADP + dATP (R01137, EC 2.7.4.6). Catalysed by nucleoside-diphosphate kinase: ndk.
Step 3: New starting compound: GDP => dGDP. dGDP + Thioredoxin disulfide + H2O <=> GDP + Thioredoxin (R02019, EC 1.17.4.1). Catalysed by ribonucleoside-diphosphate reductase alpha chain: JI721_08100, JI721_14815; ribonucleoside-diphosphate reductase beta chain: JI721_08105, JI721_11125.
Step 4: dGDP <=> dGTP. ATP + dGDP <=> ADP + dGTP (R01857, EC 2.7.4.6). Catalysed by nucleoside-diphosphate kinase: ndk.
Step 5: New starting compound: CDP => dCDP. dCDP + Thioredoxin disulfide + H2O <=> Thioredoxin + CDP (R02024, EC 1.17.4.1). Catalysed by ribonucleoside-diphosphate reductase alpha chain: JI721_08100, JI721_14815; ribonucleoside-diphosphate reductase beta chain: JI721_08105, JI721_11125.
Step 6: dCDP => dCTP. ATP + dCDP <=> ADP + dCTP (R02326, EC 2.7.4.6). Catalysed by nucleoside-diphosphate kinase: ndk.
Step 7: New starting compound: UDP => dUDP. dUDP + Thioredoxin disulfide + H2O <=> Thioredoxin + UDP (R02018, EC 1.17.4.1). Catalysed by ribonucleoside-diphosphate reductase alpha chain: JI721_08100, JI721_14815; ribonucleoside-diphosphate reductase beta chain: JI721_08105, JI721_11125.
Step 8: dUDP => dUTP. ATP + dUDP <=> ADP + dUTP (R02331, EC 2.7.4.6). Catalysed by nucleoside-diphosphate kinase: ndk.

Adenine ribonucleotide degradation, AMP => Urate (module M00958, partly present)
Step 1: AMP => IMP. Reaction R00181. No gene is listed for this step.
Step 2: IMP => Inosine. IMP + H2O <=> Inosine + Orthophosphate (R01126, EC 3.1.3.5). Catalysed by 5'/3'-nucleotidase: surE (JI721_16670).
Step 3: From the substrate of step 1: AMP => Adenosine. AMP + H2O <=> Adenosine + Orthophosphate (R00183, EC 3.1.3.5). Catalysed by 5'/3'-nucleotidase: surE.
Step 4: Adenosine => Inosine. Adenosine + H2O <=> Inosine + Ammonia (R01560, EC 3.5.4.4). Catalysed by purine-nucleoside/S-methyl-5'-thioadenosine phosphorylase / adenosine deaminase: pgeF (JI721_00960).
Step 5: Inosine <=> Hypoxanthine. Inosine + Orthophosphate <=> Hypoxanthine + alpha-D-Ribose 1-phosphate (R01863, EC 2.4.2.1). Catalysed by purine-nucleoside/S-methyl-5'-thioadenosine phosphorylase / adenosine deaminase: pgeF.
Step 6: Hypoxanthine => Xanthine. Hypoxanthine + NAD+ + H2O <=> Xanthine + NADH + H+ (R01768, EC 1.17.1.4). Catalysed by xanthine dehydrogenase YagT iron-sulfur-binding subunit: JI721_10585.
Step 7: Xanthine => Urate. Xanthine + NAD+ + H2O <=> Urate + NADH + H+ (R02103, EC 1.17.1.4). Catalysed by xanthine dehydrogenase YagT iron-sulfur-binding subunit: JI721_10585.

Guanine ribonucleotide degradation, GMP => Urate (module M00959, partly present)
Step 1: GMP => Guanosine. GMP + H2O <=> Guanosine + Orthophosphate (R01227, EC 3.1.3.5). Catalysed by 5'/3'-nucleotidase: surE.
Step 2: Guanosine <=> Guanine. Guanosine + Orthophosphate <=> Guanine + alpha-D-Ribose 1-phosphate (R02147, EC 2.4.2.1). Catalysed by purine-nucleoside/S-methyl-5'-thioadenosine phosphorylase / adenosine deaminase: pgeF.
Step 3: Guanine => Xanthine. Reaction R01676. No gene is listed for this step.
Step 4: Xanthine => Urate. Reaction R02103 (JI721_10585), as in step 7 of module M00958.

Further reactions
  D-Ribose 5-phosphate => 5-Phospho-alpha-D-ribose 1-diphosphate. ATP + D-Ribose 5-phosphate <=> AMP + 5-Phospho-alpha-D-ribose 1-diphosphate (R01049, EC 2.7.6.1). Catalysed by ribose-phosphate pyrophosphokinase: JI721_07410.
  1-(5'-Phosphoribosyl)-5-amino-4-imidazolecarboxamide <=> 5-Amino-4-imidazolecarboxyamide. 1-(5'-Phosphoribosyl)-5-amino-4-imidazolecarboxamide + Diphosphate <=> 5-Amino-4-imidazolecarboxyamide + 5-Phospho-alpha-D-ribose 1-diphosphate (R04378, EC 2.4.2.7). Catalysed by adenine phosphoribosyltransferase: JI721_12985.
  Adenine => Hypoxanthine. Adenine + H2O <=> Hypoxanthine + Ammonia (R01244, EC 3.5.4.2). Catalysed by adenine deaminase: JI721_11120.
  Hypoxanthine => IMP. IMP + Diphosphate <=> Hypoxanthine + 5-Phospho-alpha-D-ribose 1-diphosphate (R01132, EC 2.4.2.8). Catalysed by hypoxanthine phosphoribosyltransferase: hpt (JI721_07525).
  dAMP <=> dADP. ATP + dAMP <=> ADP + dADP (R01547, EC 2.7.4.3). Catalysed by adenylate kinase: JI721_07855.
  dAMP <=> Deoxyadenosine. dAMP + H2O <=> Deoxyadenosine + Orthophosphate (R02088, EC 3.1.3.5). Catalysed by 5'/3'-nucleotidase: surE.
  AMP <=> Adenine. AMP + Diphosphate <=> Adenine + 5-Phospho-alpha-D-ribose 1-diphosphate (R00190, EC 2.4.2.7). Catalysed by adenine phosphoribosyltransferase: JI721_12985.
  Adenosine <=> Adenine. Adenosine + Orthophosphate <=> Adenine + alpha-D-Ribose 1-phosphate (R01561, EC 2.4.2.1). Catalysed by purine-nucleoside/S-methyl-5'-thioadenosine phosphorylase / adenosine deaminase: pgeF.
  Xanthine => Xanthosine 5'-phosphate. Xanthosine 5'-phosphate + Diphosphate <=> Xanthine + 5-Phospho-alpha-D-ribose 1-diphosphate (R02142, EC 2.4.2.8). Catalysed by hypoxanthine phosphoribosyltransferase: hpt.
  Xanthosine 5'-phosphate => Xanthosine. Xanthosine 5'-phosphate + H2O <=> Xanthosine + Orthophosphate (R02719, EC 3.1.3.5). Catalysed by 5'/3'-nucleotidase: surE.
  Allantoate => (S)-Ureidoglycine. Allantoate + H2O <=> (S)-Ureidoglycine + Ammonia + CO2 (R02423, EC 3.5.3.9). Catalysed by allantoate deiminase: JI721_04900.
  P1,P4-Bis(5'-adenosyl)tetraphosphate => ADP. P1,P4-Bis(5'-adenosyl)tetraphosphate + H2O <=> 2 ADP (R00125, EC 3.6.1.41). Catalysed by bis(5'-nucleosyl)-tetraphosphatase (symmetrical): yqeK (JI721_13695).
  Guanine => GMP. GMP + Diphosphate <=> Guanine + 5-Phospho-alpha-D-ribose 1-diphosphate (R01229, EC 2.4.2.8). Catalysed by hypoxanthine phosphoribosyltransferase: hpt.
  dGTP => dGMP. dGTP + H2O <=> dGMP + Diphosphate (R01855, EC 3.6.1.-). Catalysed by XTP/dITP diphosphohydrolase: rdgB (JI721_15170).
  dGMP <=> Deoxyguanosine. dGMP + H2O <=> Deoxyguanosine + Orthophosphate (R01968, EC 3.1.3.5). Catalysed by 5'/3'-nucleotidase: surE.
  dGMP <=> dGDP. ATP + dGMP <=> ADP + dGDP (R02090, EC 2.7.4.8). Catalysed by guanylate kinase: gmk.
  N6-Succino-2-amino-2'-deoxyadenylate => dZMP. N6-Succino-2-amino-2'-deoxyadenylate <=> dZMP + Fumarate (R12851, EC 4.3.2.2). Catalysed by adenylosuccinate lyase: purB.
  dZMP => dZDP. dZMP + ATP <=> dZDP + ADP (R12852, EC 2.7.4.8). Catalysed by guanylate kinase: gmk.
  dZDP => dZTP. dZDP + ATP <=> dZTP + ADP (R12853, EC 2.7.4.6). Catalysed by nucleoside-diphosphate kinase: ndk.
  GTP => Guanosine 3'-diphosphate 5'-triphosphate. ATP + GTP <=> AMP + Guanosine 3'-diphosphate 5'-triphosphate (R00429, EC 2.7.6.5). Catalysed by GTP diphosphokinase / guanosine-3',5'-bis(diphosphate) 3'-diphosphatase: JI721_12990.
  Guanosine 3'-diphosphate 5'-triphosphate <=> Guanosine 3',5'-bis(diphosphate). Guanosine 3'-diphosphate 5'-triphosphate + H2O <=> Guanosine 3',5'-bis(diphosphate) + Orthophosphate (R03409, EC 3.6.1.11, 3.6.1.40). Catalysed by exopolyphosphatase / guanosine-5'-triphosphate,3'-diphosphate pyrophosphatase: JI721_14795.
  Guanosine 3',5'-bis(diphosphate) <=> GDP. Guanosine 3',5'-bis(diphosphate) + H2O <=> GDP + Diphosphate (R00336, EC 3.1.7.2). Catalysed by GTP diphosphokinase / guanosine-3',5'-bis(diphosphate) 3'-diphosphatase: JI721_12990.
  IDP <=> ITP. ATP + IDP <=> ADP + ITP (R00722, EC 2.7.4.6). Catalysed by nucleoside-diphosphate kinase: ndk.
  ITP => IMP. ITP + H2O <=> IMP + Diphosphate (R00720, EC 3.6.1.66). Catalysed by XTP/dITP diphosphohydrolase: rdgB.
  ADP-ribose => D-Ribose 5-phosphate. ADP-ribose + H2O <=> AMP + D-Ribose 5-phosphate (R01054, EC 3.6.1.13, 3.6.1.-). Catalysed by ADP-ribose diphosphatase: JI721_15895.
  alpha-D-Ribose 1-phosphate <=> D-Ribose 5-phosphate (R01057, EC 5.4.2.2, 5.4.2.7). Catalysed by phosphoglucomutase: JI721_08350; phosphopentomutase: JI721_15925; phosphomannomutase / phosphoglucomutase: JI721_02455.
  XTP => Xanthosine 5'-phosphate. XTP + H2O <=> Xanthosine 5'-phosphate + Diphosphate (R02720, EC 3.6.1.66). Catalysed by XTP/dITP diphosphohydrolase: rdgB.
  dIDP <=> dITP. ATP + dIDP <=> ADP + dITP (R03530, EC 2.7.4.6). Catalysed by nucleoside-diphosphate kinase: ndk.
  dITP => 2'-Deoxyinosine 5'-phosphate. dITP + H2O <=> 2'-Deoxyinosine 5'-phosphate + Diphosphate (R03531, EC 3.6.1.66). Catalysed by XTP/dITP diphosphohydrolase: rdgB.
  2',3'-Cyclic AMP => 3'-AMP. 2',3'-Cyclic AMP + H2O <=> 3'-AMP (R03537, EC 3.1.4.16). Catalysed by 2',3'-cyclic-nucleotide 2'-phosphodiesterase: JI721_00060.
  3'-AMP => Adenosine. 3'-AMP + H2O <=> Adenosine + Orthophosphate (R01562, EC 3.1.3.6). Catalysed by 5'/3'-nucleotidase: surE.
  2',3'-Cyclic GMP => Guanosine 3'-phosphate. 2',3'-Cyclic GMP + H2O <=> Guanosine 3'-phosphate (R05135, EC 3.1.4.16). Catalysed by 2',3'-cyclic-nucleotide 2'-phosphodiesterase: JI721_00060.
  Guanosine 3'-phosphate => Guanosine. Guanosine 3'-phosphate + H2O <=> Guanosine + Orthophosphate (R02148, EC 3.1.3.6). Catalysed by 5'/3'-nucleotidase: surE.
  Sulfate => Adenylyl sulfate. ATP + Sulfate <=> Diphosphate + Adenylyl sulfate (R00529, EC 2.7.7.4). Catalysed by sulfate adenylyltransferase: sat (JI721_08245).
  Adenylyl sulfate => 3'-Phosphoadenylyl sulfate. ATP + Adenylyl sulfate <=> ADP + 3'-Phosphoadenylyl sulfate (R00509, EC 2.7.1.25). Catalysed by adenylylsulfate kinase: cysC (JI721_11340).

Modules complete in this genome
  De novo purine biosynthesis, PRPP + glutamine => IMP (M00048)
  Adenine ribonucleotide biosynthesis, IMP => ADP,ATP (M00049)
  Guanine ribonucleotide biosynthesis, IMP => GDP,GTP (M00050)
  Deoxyribonucleotide biosynthesis, ADP/GDP/CDP/UDP => dATP/dGTP/dCTP/dUTP (M00053)
  PRPP biosynthesis, ribose-5P => PRPP (M00005)
